A KEGG organism pathway
Organism: Planococcus kocurii (Prokaryotes > Bacteria > Bacilli > Planococcus)
Projected from a reference pathway through KEGG orthologs, so not all of it need apply to this organism.

Reaction sequence 1:
1. GDP-mannose => GDP-4-dehydro-6-deoxy-D-mannose. GDP-mannose <=> GDP-4-dehydro-6-deoxy-D-mannose + H2O (R00888, EC 4.2.1.47). Catalysed by GDPmannose 4,6-dehydratase: AUO94_04425.
2. GDP-4-dehydro-6-deoxy-D-mannose => GDP-L-fucose. GDP-L-fucose + NADP+ <=> GDP-4-dehydro-6-deoxy-D-mannose + NADPH + H+ (R05692, EC 1.1.1.271). Catalysed by GDP-L-fucose synthase: AUO94_04420.

Reaction sequence 2 (genes listed for only part of it):
1. D-Fructose 6-phosphate <=> D-Mannose 6-phosphate. D-Mannose 6-phosphate <=> D-Fructose 6-phosphate (R00772, EC 5.3.1.8). Catalysed by mannose-6-phosphate isomerase: AUO94_04455.
2. D-Mannose 6-phosphate <=> D-Mannose 1-phosphate. Reaction R01818. No gene is listed for this step.
3. D-Mannose 1-phosphate => GDP-mannose. GTP + D-Mannose 1-phosphate <=> Diphosphate + GDP-mannose (R00885, EC 2.7.7.13). Catalysed by mannose-1-phosphate guanylyltransferase: AUO94_04450.

Further reactions:
D-Fructose => D-Fructose 6-phosphate. ATP + D-Fructose <=> ADP + D-Fructose 6-phosphate (R00760, EC 2.7.1.4). Catalysed by fructokinase: AUO94_02360.
D-Fructose 6-phosphate => D-Fructose 1,6-bisphosphate. ATP + D-Fructose 6-phosphate <=> ADP + D-Fructose 1,6-bisphosphate (R00756, EC 2.7.1.11). Catalysed by 6-phosphofructokinase 1: AUO94_10535.
D-Fructose 1,6-bisphosphate => D-Fructose 6-phosphate. D-Fructose 1,6-bisphosphate + H2O <=> D-Fructose 6-phosphate + Orthophosphate (R00762, EC 3.1.3.11). Catalysed by fructose-1,6-bisphosphatase II: glpX (AUO94_03550); fructose-1,6-bisphosphatase III: AUO94_09045.
D-Fructose 1,6-bisphosphate <=> D-Glyceraldehyde 3-phosphate. D-Fructose 1,6-bisphosphate <=> Glycerone phosphate + D-Glyceraldehyde 3-phosphate (R01068, EC 4.1.2.13). Catalysed by fructose-bisphosphate aldolase, class I: AUO94_13035; fructose-bisphosphate aldolase, class II: AUO94_03535.
D-Glyceraldehyde 3-phosphate <=> Glycerone phosphate (R01015, EC 5.3.1.1). Catalysed by triosephosphate isomerase (TIM): tpiA (AUO94_11590).
D-Fructose 1-phosphate <=> Glycerone phosphate + D-Glyceraldehyde (R02568, EC 4.1.2.13). Catalysed by fructose-bisphosphate aldolase, class I: AUO94_13035; fructose-bisphosphate aldolase, class II: AUO94_03535.
D-Fructose 1-phosphate => D-Fructose 1,6-bisphosphate. ATP + D-Fructose 1-phosphate <=> ADP + D-Fructose 1,6-bisphosphate (R13203, EC 2.7.1.56). Catalysed by 1-phosphofructokinase: AUO94_08510.
D-Fructose => D-Fructose 1-phosphate. Protein N(pi)-phospho-L-histidine + D-Fructose <=> Protein histidine + D-Fructose 1-phosphate (R03232, EC 2.7.1.202). Catalysed by fructose PTS system EIIBC or EIIC component: AUO94_08515.
D-Allose 6-phosphate <=> D-Allulose 6-phosphate (R09030, EC 5.3.1.6). Catalysed by ribose 5-phosphate isomerase B: AUO94_03590.
D-Mannitol 1-phosphate <=> D-Fructose 6-phosphate. D-Mannitol 1-phosphate + NAD+ <=> D-Fructose 6-phosphate + NADH + H+ (R00758, EC 1.1.1.17). Catalysed by mannitol-1-phosphate 5-dehydrogenase: AUO94_00695.
Mannitol => D-Mannitol 1-phosphate. Protein N(pi)-phospho-L-histidine + Mannitol <=> Protein histidine + D-Mannitol 1-phosphate (R02704, EC 2.7.1.197). Catalysed by mannitol PTS system EIICBA or EIICB component: AUO94_00685.

The pathway described above: Fructose and mannose metabolism - Planococcus kocurii
KEGG pathway pku00051
Class: Metabolism > Carbohydrate metabolism

Modules complete in this genome:
GDP-L-Fuc biosynthesis, GDP-Man => GDP-L-Fuc (M01016)
